1-deoxy-D-xylulose 5-phosphate biosynthesis in Phycisphaera mikurensis NBRC 102666

Class: Metabolic intermediate biosynthesis. Proteins placed by automatic annotation (unreviewed entries).

Sub-pathway: 1-deoxy-D-xylulose 5-phosphate from D-glyceraldehyde 3-phosphate and pyruvate
Step 1 of 1: 1-deoxy-D-xylulose-5-phosphate synthase (EC 2.2.1.7). Genes: dxs (PSMK_27630, I0II34)
  D-glyceraldehyde 3-phosphate + pyruvate + H(+) = 1-deoxy-D-xylulose 5-phosphate + CO2 [RHEA:12605]
